Arachidonic acid metabolism - Rana temporaria (common frog)
KEGG pathway rtem00590
Organism: Rana temporaria (common frog) (Eukaryotes > Animals > Amphibians > Anura)
The steps and any description are KEGG's general ones. This genome's genes are matched to them by orthology.
Class: Metabolism > Lipid metabolism

## Reactions
* Phosphatidylcholine <=> Arachidonate. Phosphatidylcholine + H2O <=> 1-Acyl-sn-glycero-3-phosphocholine + Arachidonate (R01317, EC 3.1.1.4). Catalysed by secretory phospholipase A2: 120915389, 120916869, 120917655, PLA2G12A (120917693), PROCA1 (120927691), PLA2G1B (120937270), PLA2G10 (120943522), PLA2G12B (120947188); phospholipase B1, membrane-associated: PLB1 (120935801); cytosolic phospholipase A2: 120920799, 120920948, 120921142, 120924718, 120924719, 120924720, PLA2G4A (120945539), 120946099; calcium-independent phospholipase A2: PLA2G6 (120945396); HRAS-like suppressor 3: 120917343, 120917619, 120917620.
* Arachidonate => Prostaglandin G2. Arachidonate + 2 Oxygen <=> Prostaglandin G2 (R01590, EC 1.14.99.1). Catalysed by prostaglandin-endoperoxide synthase 1: PTGS1 (120913067); prostaglandin-endoperoxide synthase 2: PTGS2 (120945540).
* Prostaglandin G2 => Prostaglandin H2. Prostaglandin H2 + Acceptor + H2O <=> Prostaglandin G2 + Reduced acceptor (R00073, EC 1.14.99.1). Catalysed by prostaglandin-endoperoxide synthase 1: PTGS1; prostaglandin-endoperoxide synthase 2: PTGS2.
* Prostaglandin F2alpha => 15-Keto-prostaglandin F2alpha. Prostaglandin F2alpha + NAD+ <=> 15-Keto-prostaglandin F2alpha + NADH + H+ (R02683, EC 1.1.1.141). Catalysed by 15-hydroxyprostaglandin dehydrogenase (NAD): HPGD (120920995).
* Prostaglandin H2 <=> Prostaglandin E2 (R02265, EC 5.3.99.3). Catalysed by microsomal prostaglandin-E synthase 2: PTGES2 (120914190); microsomal prostaglandin-E synthase 1: PTGES (120914152); cytosolic prostaglandin-E synthase: PTGES3 (120929503).
* Prostaglandin E2 => (5Z,13E)-11alpha-Hydroxy-9,15-dioxoprost-5,13-dienoate. Prostaglandin E2 + NAD+ <=> (5Z,13E)-11alpha-Hydroxy-9,15-dioxoprost-5,13-dienoate + NADH + H+ (R02580, EC 1.1.1.141). Catalysed by 15-hydroxyprostaglandin dehydrogenase (NAD): HPGD.
* (5Z,13E)-11alpha-Hydroxy-9,15-dioxoprost-5,13-dienoate => (5Z)-11alpha-Hydroxy-9,15-dioxoprostanoate. (5Z)-11alpha-Hydroxy-9,15-dioxoprostanoate + NAD+ <=> (5Z,13E)-11alpha-Hydroxy-9,15-dioxoprost-5,13-dienoate + NADH + H+ (R04556, EC 1.3.1.48). Catalysed by prostaglandin reductase 3: PTGR3 (120940812); prostaglandin reductase 1: 120945897, 120945925, 120945931, 120945936; prostaglandin reductase 2: 120920236, 120920508.
* (5Z,13E)-11alpha-Hydroxy-9,15-dioxoprost-5,13-dienoate => (5Z)-11alpha-Hydroxy-9,15-dioxoprostanoate. (5Z)-11alpha-Hydroxy-9,15-dioxoprostanoate + NADP+ <=> (5Z,13E)-11alpha-Hydroxy-9,15-dioxoprost-5,13-dienoate + NADPH + H+ (R04557, EC 1.3.1.48). Catalysed by prostaglandin reductase 3: PTGR3; prostaglandin reductase 1: 120945897, 120945925, 120945931, 120945936; prostaglandin reductase 2: 120920236, 120920508.
* Prostaglandin E2 => Prostaglandin F2alpha. Prostaglandin F2alpha + NADP+ <=> Prostaglandin E2 + NADPH + H+ (R02581, EC 1.1.1.184, 1.1.1.189). Catalysed by carbonyl reductase 1: 120927930, 120927931.
* Prostaglandin H2 <=> Prostaglandin D2 (R02266, EC 5.3.99.2). Catalysed by prostaglandin-H2 D-isomerase: 120914053, 120914054; prostaglandin-H2 D-isomerase / glutathione transferase: 120916966, 120916971.
* Prostaglandin D2 => 11-epi-Prostaglandin F2alpha. 11-epi-Prostaglandin F2alpha + NADP+ <=> Prostaglandin D2 + H+ + NADPH (R02799, EC 1.1.1.188). Catalysed by aldo-keto reductase family 1 member C3: 120921832, 120932840.
* Prostaglandin H2 <=> Prostaglandin I2 (R02267, EC 5.3.99.4). Catalysed by prostacyclin synthase: PTGIS (120918948).
* Prostaglandin H2 <=> Thromboxane A2 (R02268, EC 5.3.99.5). Catalysed by thromboxane-A synthase: TBXAS1 (120932743).
* Prostaglandin H2 => Prostaglandin F2alpha. Thioredoxin + Prostaglandin H2 <=> Thioredoxin disulfide + Prostaglandin F2alpha (R09506, EC 1.11.1.20). Catalysed by prostamide/prostaglandin F2alpha synthase: PRXL2B (120915711).
* 15(S)-HPETE => (15S)-15-Hydroxy-5,8,11-cis-13-trans-eicosatetraenoate. 2 Glutathione + 15(S)-HPETE <=> Glutathione disulfide + (15S)-15-Hydroxy-5,8,11-cis-13-trans-eicosatetraenoate + H2O (R07035, EC 1.11.1.12). Catalysed by phospholipid-hydroperoxide glutathione peroxidase: GPX4 (120913798).
* 15(S)-HPETE <=> 15H-11,12-EETA (R07042, EC 1.14.14.1). Catalysed by cytochrome P450 family 2 subfamily C: 120913341, 120936065, 120936220.
* 15(S)-HPETE <=> 11H-14,15-EETA (R07043, EC 1.14.14.1). Catalysed by cytochrome P450 family 2 subfamily C: 120913341, 120936065, 120936220.
* Arachidonate => 5(S)-HPETE. Arachidonate + Oxygen <=> 5(S)-HPETE (R01595, EC 1.13.11.34). Catalysed by arachidonate 5-lipoxygenase: ALOX5 (120947174).
* 5(S)-HPETE => Leukotriene A4. 5(S)-HPETE <=> Leukotriene A4 + H2O (R03058, EC 1.13.11.34). Catalysed by arachidonate 5-lipoxygenase: ALOX5.
* Leukotriene A4 => Leukotriene B4. Leukotriene A4 + H2O <=> Leukotriene B4 (R03057, EC 3.3.2.6). Catalysed by leukotriene-A4 hydrolase: LTA4H (120932104).
* Leukotriene B4 => 12-Keto-leukotriene B4. Leukotriene B4 + NAD+ <=> 12-Keto-leukotriene B4 + H+ + NADH (R03863, EC 1.3.1.48). Catalysed by prostaglandin reductase 3: PTGR3; prostaglandin reductase 1: 120945897, 120945925, 120945931, 120945936; prostaglandin reductase 2: 120920236, 120920508.
* Leukotriene B4 => 12-Keto-leukotriene B4. Leukotriene B4 + NADP+ <=> 12-Keto-leukotriene B4 + H+ + NADPH (R03864, EC 1.3.1.48). Catalysed by prostaglandin reductase 3: PTGR3; prostaglandin reductase 1: 120945897, 120945925, 120945931, 120945936; prostaglandin reductase 2: 120920236, 120920508.
* Leukotriene A4 => Leukotriene C4. Leukotriene A4 + Glutathione <=> Leukotriene C4 (R03059, EC 4.4.1.20). Catalysed by leukotriene-C4 synthase: 120932527, 120932530.
* Leukotriene C4 => Leukotriene D4. Leukotriene C4 + H2O <=> Leukotriene D4 + L-Glutamate (R09875, EC 3.4.19.14). Catalysed by gamma-glutamyltranspeptidase / glutathione hydrolase / leukotriene-C4 hydrolase: GGT5 (120936750), GGT1 (120936752).
* 5(S)-HPETE => 5(S)-HETE. 2 Glutathione + 5(S)-HPETE <=> Glutathione disulfide + 5(S)-HETE + H2O (R07034, EC 1.11.1.12). Catalysed by phospholipid-hydroperoxide glutathione peroxidase: GPX4.
* 12(S)-HPETE <=> Hepoxilin A3 (R07039, EC 5.4.4.7). Catalysed by hydroperoxy icosatetraenoate dehydratase/isomerase: 120928225, 120929270, 120929271, 120929272.
* 12(S)-HPETE <=> Hepoxilin B3 (R07040, EC 5.4.4.7). Catalysed by hydroperoxy icosatetraenoate dehydratase/isomerase: 120928225, 120929270, 120929271, 120929272.
* 12(S)-HPETE => 12(S)-HETE. 2 Glutathione + 12(S)-HPETE <=> Glutathione disulfide + 12(S)-HETE + H2O (R13043, EC 1.11.1.12). Catalysed by phospholipid-hydroperoxide glutathione peroxidase: GPX4.
* 12(S)-HPETE => 12-OxoETE. 12(S)-HPETE <=> 12-OxoETE + H2O (R13045, EC 4.2.1.152). Catalysed by hydroperoxy icosatetraenoate dehydratase/isomerase: 120928225, 120929270, 120929271, 120929272.
* 12(R)-HPETE => 12-OxoETE. 12(R)-HPETE <=> 12-OxoETE + H2O (R13044, EC 4.2.1.152). Catalysed by hydroperoxy icosatetraenoate dehydratase/isomerase: 120928225, 120929270, 120929271, 120929272.
* Arachidonate => 20-HETE. Arachidonate + [Reduced NADPH---hemoprotein reductase] + Oxygen <=> 20-HETE + [Oxidized NADPH---hemoprotein reductase] + H2O (R07041, EC 1.14.14.80). Catalysed by long-chain fatty acid omega-monooxygenase: 120917975.
* Arachidonate => 19(S)-HETE. Arachidonate + [Reduced NADPH---hemoprotein reductase] + Oxygen <=> 19(S)-HETE + [Oxidized NADPH---hemoprotein reductase] + H2O (R07046, EC 1.14.14.80). Catalysed by long-chain fatty acid omega-monooxygenase: 120917975.
* Arachidonate => 14,15-EET. Arachidonate + Oxygen + NADPH + H+ <=> 14,15-EET + NADP+ + H2O (R07048, EC 1.14.14.1). Catalysed by cytochrome P450 family 2 subfamily C: 120913341, 120936065, 120936220.
* 14,15-EET => 14,15-DHET. 14,15-EET + H2O <=> 14,15-DHET (R07108, EC 3.3.2.10). Catalysed by soluble epoxide hydrolase / lipid-phosphate phosphatase: EPHX2 (120936048).
* Arachidonate => 11,12-EET. Arachidonate + Oxygen + NADPH + H+ <=> 11,12-EET + NADP+ + H2O (R07050, EC 1.14.14.1). Catalysed by cytochrome P450 family 2 subfamily C: 120913341, 120936065, 120936220.
* 11,12-EET => 11,12-DHET. 11,12-EET + H2O <=> 11,12-DHET (R07109, EC 3.3.2.10). Catalysed by soluble epoxide hydrolase / lipid-phosphate phosphatase: EPHX2.
* Arachidonate => 8,9-EET. Arachidonate + Oxygen + NADPH + H+ <=> 8,9-EET + NADP+ + H2O (R07051, EC 1.14.14.1). Catalysed by cytochrome P450 family 2 subfamily C: 120913341, 120936065, 120936220.
* 8,9-EET => 8,9-DHET. 8,9-EET + H2O <=> 8,9-DHET (R07110, EC 3.3.2.10). Catalysed by soluble epoxide hydrolase / lipid-phosphate phosphatase: EPHX2.
* Arachidonate => 5,6-EET. Arachidonate + Oxygen + NADPH + H+ <=> 5,6-EET + NADP+ + H2O (R07052, EC 1.14.14.1). Catalysed by cytochrome P450 family 2 subfamily C: 120913341, 120936065, 120936220.
* 5,6-EET => 5,6-DHET. 5,6-EET + H2O <=> 5,6-DHET (R07111, EC 3.3.2.10). Catalysed by soluble epoxide hydrolase / lipid-phosphate phosphatase: EPHX2.
* Arachidonate => 16(R)-HETE. Arachidonate + Oxygen + NADPH + H+ <=> 16(R)-HETE + NADP+ + H2O (R07054, EC 1.14.14.1). Catalysed by cytochrome P450 family 2 subfamily C: 120913341, 120936065, 120936220.
